One subsystem of 16bestgem Ectocarpus crouaniorum 2c MALE, a genome-scale metabolic model of Ectocarpus crouaniorum: 3 reactions and 23 genes.

- 2 glutathione + a hydroperoxy-fatty-acyl-[lipid] => glutathione disulfide + a hydroxy-fatty-acyl-[lipid] + H2O in the cytosol. PHGPX, encoded by (E_crouaniorum_2c_M_contig9_17440_1) or (E_crouaniorum_2c_M_contig3_9174_1) or (E_crouaniorum_2c_M_contig3_9174_1 and E_crouaniorum_2c_M_contig9_17440_1).
- glutathione disulfide + NADPH + H+ => 2 glutathione + NADP+ in the cytosol. glutathione:NADP+ oxidoreductase, encoded by (E_crouaniorum_2c_M_contig5_13804_1) or (E_crouaniorum_2c_M_contig25_7561_1) or (E_crouaniorum_2c_M_contig5_13804_1 and E_crouaniorum_2c_M_contig25_7561_1).
- 2 glutathione + hydrogen peroxide => glutathione disulfide + 2 H2O in the cytosol. Glutathione:hydrogen-peroxide oxidoreductase, encoded by (E_crouaniorum_2c_M_contig3_9174_1) or (E_crouaniorum_2c_M_contig48_13570_1) or (E_crouaniorum_2c_M_contig55_14960_1) or (E_crouaniorum_2c_M_contig39_11541_1) or (E_crouaniorum_2c_M_contig13_2312_1) or (E_crouaniorum_2c_M_contig9_17440_1) or (E_crouaniorum_2c_M_contig5_14130_1) or (E_crouaniorum_2c_M_contig54_14783_1) or (E_crouaniorum_2c_M_contig39_11542_1) or (E_crouaniorum_2c_M_contig3_9174_1 and E_crouaniorum_2c_M_contig9_17440_1) or (E_crouaniorum_2c_M_contig19_4617_1) or (E_crouaniorum_2c_M_contig3_9174_1 and E_crouaniorum_2c_M_contig39_11542_1 and E_crouaniorum_2c_M_contig9_17440_1) or (E_crouaniorum_2c_M_contig5_13974_1) or (E_crouaniorum_2c_M_contig46_13271_1) or (E_crouaniorum_2c_M_contig36_11014_1) or (E_crouaniorum_2c_M_contig47_13314_1) or (E_crouaniorum_2c_M_contig8_16885_1 and E_crouaniorum_2c_M_contig8_16889_1) or (E_crouaniorum_2c_M_contig2_5086_1) or (E_crouaniorum_2c_M_contig40_12253_1 and E_crouaniorum_2c_M_contig21_6340_1) or (E_crouaniorum_2c_M_contig34_10312_1) or (E_crouaniorum_2c_M_contig4_12004_1).

Subsystem: glutathione-peroxide redox reactions